S-adenosyl-L-methionine biosynthesis in Zeimonas arvi

Class: Amino-acid biosynthesis. Proteins placed by automatic annotation (unreviewed entries).

Sub-pathway: S-adenosyl-L-methionine from L-methionine
Step 1 of 1: methionine adenosyltransferase (EC 2.5.1.6). Genes: metK (FHP08_11310, A0A5C8NVU9)
  L-methionine + ATP + H2O = S-adenosyl-L-methionine + phosphate + diphosphate [RHEA:21080]
